L-isoleucine biosynthesis in Nonomuraea montanisoli

Class: Amino-acid biosynthesis. Proteins placed by automatic annotation (unreviewed entries).

Sub-pathway: 2-oxobutanoate from L-threonine
Step 1 of 1: threonine ammonia-lyase (EC 4.3.1.19). Genes: ilvA (HTZ77_25175, A0A7Y6IAV4)
  L-threonine = 2-oxobutanoate + NH4(+) [RHEA:22108]

Sub-pathway: 2-oxobutanoate from pyruvate
Step 1 of 3: (R)-citramalate synthase (EC 2.3.3.21). Genes: HTZ77_26325 (A0A7Y6IAZ4)
  pyruvate + acetyl-CoA + H2O = (3R)-citramalate + CoA + H(+) [RHEA:19045]

Sub-pathway: L-isoleucine from 2-oxobutanoate
Step 1 of 4: acetolactate synthase (EC 2.2.1.6). Genes: HTZ77_26455 (A0A7Y6ICC8), ilvN (HTZ77_26450, A0A7Y6IDQ2)
  2 pyruvate + H(+) = (2S)-2-acetolactate + CO2 [RHEA:25249]
Step 2 of 4: ketol-acid reductoisomerase (NADP(+)) (EC 1.1.1.86); ketol-acid reductoisomerase [NAD(P)(+)] (EC 1.1.1.383). Genes: ilvC (HTZ77_26445, A0A7Y6IBY9)
  (2R)-2,3-dihydroxy-3-methylbutanoate + NADP(+) = (2S)-2-acetolactate + NADPH + H(+) [RHEA:22068]
  (2R,3R)-2,3-dihydroxy-3-methylpentanoate + NADP(+) = (S)-2-ethyl-2-hydroxy-3-oxobutanoate + NADPH + H(+) [RHEA:13493]
Step 3 of 4: dihydroxy-acid dehydratase (EC 4.2.1.9). Genes: ilvD (HTZ77_31380, A0A7Y6ICX0)
  (2R,3R)-2,3-dihydroxy-3-methylpentanoate = (S)-3-methyl-2-oxopentanoate + H2O [RHEA:27694]
  (2R)-2,3-dihydroxy-3-methylbutanoate = 3-methyl-2-oxobutanoate + H2O [RHEA:24809]
Step 4 of 4: branched-chain-amino-acid transaminase (EC 2.6.1.42). Genes: ilvE (HTZ77_32815, A0A7Y6IDJ0), HTZ77_26335 (A0A7Y6M5R2)
  L-valine + 2-oxoglutarate = 3-methyl-2-oxobutanoate + L-glutamate [RHEA:24813]
  L-leucine + 2-oxoglutarate = 4-methyl-2-oxopentanoate + L-glutamate [RHEA:18321]
  L-isoleucine + 2-oxoglutarate = (S)-3-methyl-2-oxopentanoate + L-glutamate [RHEA:24801]
